L-methionine biosynthesis via salvage pathway in Palleronia marisminoris

Class: Amino-acid biosynthesis. Proteins placed by automatic annotation (unreviewed entries).

Sub-pathway: S-methyl-5-thio-alpha-D-ribose 1-phosphate from S-methyl-5'-thioadenosine (phosphorylase route)
Step 1 of 1: S-methyl-5'-thioadenosine phosphorylase (EC 2.4.2.28). Genes: mtnP (PAM7066_00913, A0A1Y5RV07)
  S-methyl-5'-thioadenosine + phosphate = 5-(methylsulfanyl)-alpha-D-ribose 1-phosphate + adenine [RHEA:11852]

Sub-pathway: L-methionine from S-methyl-5-thio-alpha-D-ribose 1-phosphate
Step 1 of 6: S-methyl-5-thioribose-1-phosphate isomerase (EC 5.3.1.23). Genes: mtnA (PAM7066_00413, A0A1Y5RG54)
  5-(methylsulfanyl)-alpha-D-ribose 1-phosphate = 5-(methylsulfanyl)-D-ribulose 1-phosphate [RHEA:19989]
